Phosphotransferase system (PTS) - Streptococcus zhangguiae
KEGG pathway szg02060
Organism: Streptococcus zhangguiae (Prokaryotes > Bacteria > Bacilli > Streptococcus)
The steps and any description are KEGG's general ones. This genome's genes are matched to them by orthology.
Only part of this genome's gene assignments is listed here.
Class: Environmental Information Processing > Membrane transport

[Interactions and regulation (reference wiring, genes placed by orthology)]
* D-Mannose is linked to the complex of J5M87_02000 [manY] + J5M87_02010 [manXa] (relation type not given).
* The complex of J5M87_02000 [manY] + J5M87_02010 [manXa] is linked to D-Mannose 6-phosphate (relation type not given).
* pfkB is linked to beta-D-Fructose 1,6-bisphosphate (relation type not given).
* Arbutin/Salicin is linked to J5M87_04975 [bglF] (relation type not given).
* J5M87_04975 [bglF] is linked to Arbutin 6-phosphate/Salicin 6-phosphate (relation type not given).
* alpha,alpha-Trehalose is linked to treP (relation type not given).
* treP is linked to alpha,alpha'-Trehalose 6-phosphate (relation type not given).
* Lactose is linked to J5M87_04650 [lacE] (relation type not given).
* J5M87_04650 [lacE] is linked to Lactose 6'-phosphate (relation type not given).
* Ascorbate is linked to J5M87_00925 [ulaA]/J5M87_09250 [ulaA] (relation type not given).
* J5M87_00925 [ulaA]/J5M87_09250 [ulaA] is linked to L-Ascorbate 6-phosphate (relation type not given).
* Cellobiose/Chitobiose is linked to J5M87_03315 [celB]/J5M87_05620 [celB] (relation type not given).
* J5M87_03315 [celB]/J5M87_05620 [celB] is linked to N,N'-Diacetylchitobiose 6'-phosphate/6-Phospho-beta-D-glucosyl-(1,4)-D-glucose (relation type not given).

[Genes]
* pfkB (J5M87_04525): 1-phosphofructokinase [K00882; EC 2.7.1.56]
* J5M87_04975: PTS glucose transporter subunit IIA [K02757; EC 2.7.1.-]
* J5M87_03315: PTS sugar transporter subunit IIC [K02761]
* J5M87_05620: PTS sugar transporter subunit IIC [K02761]
* J5M87_03890: PTS sugar transporter subunit IIA [K02768; EC 2.7.1.202]
* J5M87_03900: PTS fructose transporter subunit IIC [K02770; EC 2.7.1.202]
* J5M87_04650: PTS lactose transporter subunit IIBC [K02788; EC 2.7.1.207]
* J5M87_02010: PTS sugar transporter subunit IIA [K02793; EC 2.7.1.191]
* J5M87_02000: PTS sugar transporter subunit IIC [K02795]
* treP (J5M87_08945): trehalose PTS system EIIBC or EIIBCA component [K02819; EC 2.7.1.201]
* J5M87_00925: PTS ascorbate transporter subunit IIC [K03475]
* J5M87_09250: PTS ascorbate transporter subunit IIC [K03475]
* ptsP (J5M87_07425): phosphoenolpyruvate-protein phosphotransferase (PTS system enzyme I) [K08483; EC 2.7.3.9]
* J5M87_07990: PTS transporter subunit EIIC [K20108; EC 2.7.1.208]
